Organism: Utricularia gibba
Source: MapMan bin assignment (PLAZA 5.0)

Isochorismate synthase (1):
unitig_750.g28498

MapMan bin: Phytohormone action > salicylic acid > biosynthesis
Identifier: 11.8.1
Parent bin: Phytohormone action > salicylic acid
Child terms with annotated genes: Phytohormone action > salicylic acid > biosynthesis > isochorismate synthase (1)
